Mycolic acid biosynthesis - Qipengyuania xiapuensis
KEGG pathway qxi00074
Organism: Qipengyuania xiapuensis (Prokaryotes > Bacteria > Alphaproteobacteria > Qipengyuania)
Projected from a reference pathway through KEGG orthologs, so not all of it need apply to this organism.
Only part of this genome's gene assignments is listed here.
Class: Metabolism > Lipid metabolism

[Reactions]
  Malonyl-CoA + Acyl-carrier protein => Malonyl-[acyl-carrier protein]. Malonyl-CoA + Acyl-carrier protein <=> CoA + Malonyl-[acyl-carrier protein] (R01626, EC 2.3.1.39). Catalysed by [acyl-carrier-protein] S-malonyltransferase: fabD (K3162_00495).
  Apo-[acyl-carrier protein] => Acyl-carrier protein. CoA + Apo-[acyl-carrier protein] <=> Adenosine 3',5'-bisphosphate + Acyl-carrier protein (R01625, EC 2.7.8.7). Catalysed by holo-[acyl-carrier protein] synthase: acpS (K3162_04250).
